A KEGG organism pathway
Organism: Aquidulcibacter paucihalophilus (Prokaryotes > Bacteria > Alphaproteobacteria > Aquidulcibacter)
Projected from a reference pathway through KEGG orthologs, so not all of it need apply to this organism.

## Reactions
* 1,2-Dichloroethane => 2-Chloroethanol. 1,2-Dichloroethane + H2O <=> 2-Chloroethanol + Hydrochloric acid (R05284, EC 3.8.1.5). Catalysed by haloalkane dehalogenase: KB221_11595, KB221_11605.
* trans-1,3-Dichloropropene => trans-3-Chloro-2-propene-1-ol. trans-1,3-Dichloropropene + H2O <=> trans-3-Chloro-2-propene-1-ol + Hydrochloric acid (R05367, EC 3.8.1.5). Catalysed by haloalkane dehalogenase: KB221_11595, KB221_11605.
* trans-3-Chloro-2-propene-1-ol => trans-3-Chloroallyl aldehyde. trans-3-Chloro-2-propene-1-ol + NAD+ <=> trans-3-Chloroallyl aldehyde + NADH + H+ (R05233, EC 1.1.1.1). Catalysed by S-(hydroxymethyl)glutathione dehydrogenase / alcohol dehydrogenase: KB221_04295; alcohol dehydrogenase, propanol-preferring: KB221_08440.
* cis-1,3-Dichloropropene => cis-3-Chloro-2-propene-1-ol. cis-1,3-Dichloropropene + H2O <=> cis-3-Chloro-2-propene-1-ol + Hydrochloric acid (R05368, EC 3.8.1.5). Catalysed by haloalkane dehalogenase: KB221_11595, KB221_11605.
* cis-3-Chloro-2-propene-1-ol => cis-3-Chloroallyl aldehyde. cis-3-Chloro-2-propene-1-ol + NAD+ <=> cis-3-Chloroallyl aldehyde + NADH + H+ (R05234, EC 1.1.1.1). Catalysed by S-(hydroxymethyl)glutathione dehydrogenase / alcohol dehydrogenase: KB221_04295; alcohol dehydrogenase, propanol-preferring: KB221_08440.

Name of this pathway: Chloroalkane and chloroalkene degradation - Aquidulcibacter paucihalophilus
KEGG pathway apah00625
Class: Metabolism > Xenobiotics biodegradation and metabolism
